# RNA processing > RNA 3'-end processing > mRNA polyadenylation > Cleavage Stimulatory Factor (CstF) complex > component CstF50

Organism: Davidia involucrata
Source: MapMan bin assignment (PLAZA 5.0)

Genes assigned to this bin (1):
- Dinv22761

Identifier: 16.3.1.3.3
Parent bin: RNA processing > RNA 3'-end processing > mRNA polyadenylation > Cleavage Stimulatory Factor (CstF) complex
